AGORA2 Eubacterium infirmum F0142: genome-scale metabolic model of Eubacterium infirmum F0142 (version 2.01)
AGORA2 reconstructs the metabolism of human-associated microbes: drafts from KBase/ModelSEED refined with the DEMETER pipeline (Heinken et al. 2023, PMID 36658342).

The model has 813 reactions, 812 metabolites and 409 genes. Metabolites by compartment: cytosol 722, extracellular space 90.

Subsystems (reactions, genes):
- Glycerophospholipid metabolism: 135, 14
- Exchange/demand reaction: 100, 98
- Transport, extracellular: 92, 57
- Fatty acid synthesis: 90, 7
- Cell wall biosynthesis: 43, 18
- Nucleotide interconversion: 40, 22
- Vitamin B12 metabolism: 23, 12
- Glycolysis/gluconeogenesis: 18, 14
- Peptide metabolism: 18, 3
- Ubiquinone and other terpenoid-quinone biosynthesis: 13, 1
- Glycine, serine, alanine, and threonine metabolism: 13, 11
- Purine synthesis: 11, 9
- Pyrimidine synthesis: 11, 14
- Terpenoid backbone biosynthesis: 11, 7
- Pentose phosphate pathway: 11, 10
- Pyruvate metabolism: 10, 9
- Methionine and cysteine metabolism: 10, 6
- Folate metabolism: 10, 5
- Thiamine metabolism: 9, 11
- Arginine and proline metabolism: 8, 6
- Fatty acid oxidation: 8, 5
- Valine, leucine, and isoleucine metabolism: 8, 5
- CoA synthesis: 8, 5
- NAD metabolism: 8, 6
- Lysine metabolism: 7, 8
- Butanoate metabolism: 7, 5
- Purine catabolism: 7, 3
- Citric acid cycle: 7, 6
- Pyrimidine catabolism: 7, 6
- Phenylalanine metabolism: 6, 7
- Aminosugar metabolism: 6, 3
- Reactions with no subsystem: 5, 14
- Vitamin B6 metabolism: 4, 3
- Nucleotide salvage pathway: 4, 4
- Alanine and aspartate metabolism: 4, 4
- Cholesterol metabolism: 4, 3
- Propanoate metabolism: 3, 4
- Beta-alanine metabolism: 3, 1
- Glutathione metabolism: 3, 4
- Vitamin B2 metabolism: 3, 3
- Glutamate metabolism: 3, 3
- Glyoxylate and dicarboxylate metabolism: 3, 3
- Urea cycle: 2, 1
- Fructose and mannose metabolism: 2, 3
- Tryptophan metabolism: 1, 1
- Biotin metabolism: 1, 3
- Drug metabolism: 1, 1
- Nitrogen metabolism: 1, 0
- Galactose metabolism: 1, 0
- tRNA Charging: 1, 1
- Miscellaneous: 1, 0
- Heme synthesis: 1, 1
- Histidine metabolism: 1, 1
- Inositol phosphate metabolism: 1, 1
- Squalene and cholesterol synthesis: 1, 0
- Oxidative phosphorylation: 1, 0
- ROS detoxification: 1, 1
- Others: 1, 1
- Sulfur metabolism: 1, 1